MapMan bin: Cell cycle organisation > mitosis and meiosis > chromatin condensation > condensin I complex > component CAP-D2A
Species: Fragaria vesca
Database: MapMan bin assignment (PLAZA 5.0)
Identifier: 13.3.1.2.1
Parent bin: Cell cycle organisation > mitosis and meiosis > chromatin condensation > condensin I complex

Genes assigned to this bin (2):
- FvH4_6g25220
- FvH4_6g26040
